A KEGG organism pathway
Organism: Dehalococcoides sp. UCH007 (Prokaryotes > Bacteria > Chloroflexota > Dehalococcoides)
Genes are placed on KEGG's reference pathway by orthology. The organism may not use every step.

Interactions and regulation (reference wiring, genes placed by orthology):
* Orthophosphate is linked to the complex of pstB + pstA + pstC + pstS (relation type not given).
* Lipo-oligosaccharide is linked to the complex of UCH007_03440 [nodI] + UCH007_03450 [nodJ] (relation type not given).
* L-Valine/L-Leucine/L-Isoleucine is linked to the complex of UCH007_07730 [livF] + UCH007_07700 [livG] + UCH007_07760 [livM] + UCH007_07770 [livH] + UCH007_07740 [livK]/UCH007_07750 [livK] (relation type not given).
* Oligopeptide is linked to the complex of UCH007_08900 [oppF] + UCH007_08910 [oppD] + UCH007_08920 [oppC] + UCH007_08930 [oppB] + UCH007_04990 [oppA]/UCH007_08940 [oppA] (relation type not given).
* Zinc cation is linked to the complex of UCH007_05540 [znuC] + UCH007_05550 [znuB] + UCH007_05530 [znuA] (relation type not given).
* Biotin is linked to bioY (relation type not given).
* Biotin is linked to bioY (relation type not given).

Genes:
* pstS (UCH007_01240): phosphate ABC transporter substrate binding protein [K02040]
* pstC (UCH007_01250): phosphate ABC transporter permease protein [K02037]
* pstA (UCH007_01260): phosphate ABC transporter permease protein [K02038]
* pstB (UCH007_01270): phosphate ABC transporter ATP-binding protein [K02036; EC 7.3.2.1]
* UCH007_07740: ABC transporter substrate binding protein [K01999]
* UCH007_07750: ABC transporter substrate binding protein [K01999]
* UCH007_07770: ABC transporter permease protein [K01997]
* UCH007_07760: ABC transporter permease protein [K01998]
* UCH007_07700: putative ABC transporter ATP-binding protein [K01995]
* UCH007_07730: ABC transporter ATP-binding protein [K01996]
* UCH007_04990: putative ABC transporter substrate binding protein [K15580]
* UCH007_08940: oligopeptide ABC transporter substrate binding protein [K15580]
* UCH007_08930: oligopeptide ABC transporter permease protein [K15581]
* UCH007_08920: oligopeptide ABC transporter permease protein [K15582]
* UCH007_08910: oligopeptide ABC transporter ATP binding protein [K15583]
* UCH007_08900: oligopeptide ABC transporter ATP-binding protein [K10823]
* UCH007_05530: cation ABC transporter substrate binding protein [K09815]
* UCH007_05550: cation ABC transporter permease protein [K09816]
* UCH007_05540: cation ABC transporter ATP-binding protein [K09817; EC 7.2.2.20]
* bioY (UCH007_09340): biotin transporter BioY [K03523]
* UCH007_03450: putative ABC transporter permease protein [K09694]
* UCH007_03440: putative ABC transporter ATP-binding protein [K09695]
* UCH007_09300: ABC transporter ATP-binding protein [K18887]
* UCH007_09310: putative ABC transporter permease protein/ATP-binding protein [K18888]

Name of this pathway: ABC transporters - Dehalococcoides sp. UCH007
KEGG pathway duc02010
Class: Environmental Information Processing > Membrane transport

The ATP-binding cassette (ABC) transporters form one of the largest known protein families, and are widespread in bacteria, archaea, and eukaryotes. They couple ATP hydrolysis to active transport of a wide variety of substrates such as ions, sugars, lipids, sterols, peptides, proteins, and drugs. The structure of a prokaryotic ABC transporter usually consists of three components; typically two integral membrane proteins each having six transmembrane segments, two peripheral proteins that bind and hydrolyze ATP, and a periplasmic (or lipoprotein) substrate-binding protein. Many of the genes for the three components form operons as in fact observed in many bacterial and archaeal genomes. On the other hand, in a typical eukaryotic ABC transporter, the membrane spanning protein and the ATP-binding protein are fused, forming a multi-domain protein with the membrane-spanning domain (MSD) and the nucleotide-binding domain (NBD).
